A KEGG organism pathway
Organism: Maioricimonas rarisocia (Prokaryotes > Bacteria > Planctomycetota > Maioricimonas)
Genes are placed on KEGG's reference pathway by orthology. The organism may not use every step.

## Reaction sequence 1
Step 1: D-Glucose 1-phosphate => dTDP-glucose. dTTP + D-Glucose 1-phosphate <=> Diphosphate + dTDP-glucose (R02328, EC 2.7.7.24). Catalysed by glucose-1-phosphate thymidylyltransferase: rmlA1 (Mal4_47420).
Step 2: dTDP-glucose => dTDP-4-oxo-6-deoxy-D-glucose. dTDP-glucose <=> dTDP-4-oxo-6-deoxy-D-glucose + H2O (R06513, EC 4.2.1.46). Catalysed by dTDP-glucose 4,6-dehydratase: rfbB (Mal4_28120).
Step 3: dTDP-4-oxo-6-deoxy-D-glucose <=> dTDP-4-dehydro-beta-L-rhamnose (R06514, EC 5.1.3.13). Catalysed by dTDP-4-dehydrorhamnose 3,5-epimerase: rmlC (Mal4_35900).
Step 4: dTDP-4-dehydro-beta-L-rhamnose => dTDP-L-rhamnose. dTDP-L-rhamnose + NADP+ <=> dTDP-4-dehydro-beta-L-rhamnose + NADPH + H+ (R02777, EC 1.1.1.133). Catalysed by dTDP-4-dehydrorhamnose reductase: strL (Mal4_47820), Mal4_49380.

## Reaction sequence 2
Step 1: UDP-N-acetyl-alpha-D-glucosamine <=> UDP-N-acetyl-D-mannosamine (R00420, EC 5.1.3.14). Catalysed by UDP-N-acetylglucosamine 2-epimerase (non-hydrolysing): wbpI (Mal4_03760), wecB (Mal4_44320).
Step 2: UDP-N-acetyl-D-mannosamine => UDP-N-acetyl-D-mannosaminouronate. UDP-N-acetyl-D-mannosamine + 2 NAD+ + H2O <=> UDP-N-acetyl-D-mannosaminouronate + 2 NADH + 2 H+ (R03317, EC 1.1.1.336). Catalysed by UDP-N-acetyl-D-mannosaminuronic acid dehydrogenase: wbpA_1 (Mal4_44310).

## Reaction sequence 3 (genes listed for only part of it)
Step 1: D-Ribulose 5-phosphate <=> D-Arabinose 5-phosphate. D-Arabinose 5-phosphate <=> D-Ribulose 5-phosphate (R01530, EC 5.3.1.13). Catalysed by arabinose-5-phosphate isomerase: kdsD (Mal4_50830).
Step 2: D-Arabinose 5-phosphate => 3-Deoxy-D-manno-octulosonate 8-phosphate. 3-Deoxy-D-manno-octulosonate 8-phosphate + Orthophosphate <=> Phosphoenolpyruvate + D-Arabinose 5-phosphate + H2O (R03254, EC 2.5.1.55). Catalysed by 2-dehydro-3-deoxyphosphooctonate aldolase (KDO 8-P synthase): kdsA (Mal4_27450).
Step 3: 3-Deoxy-D-manno-octulosonate 8-phosphate => 3-Deoxy-D-manno-octulosonate. Reaction R03350. No gene is listed for this step.
Step 4: 3-Deoxy-D-manno-octulosonate => CMP-3-deoxy-D-manno-octulosonate. CTP + 3-Deoxy-D-manno-octulosonate <=> Diphosphate + CMP-3-deoxy-D-manno-octulosonate (R03351, EC 2.7.7.38). Catalysed by 3-deoxy-manno-octulosonate cytidylyltransferase (CMP-KDO synthetase): kpsU (Mal4_17490).

## Further reactions
  UDP-glucose => UDP-glucuronate. UDP-glucose + H2O + 2 NAD+ <=> UDP-glucuronate + 2 NADH + 2 H+ (R00286, EC 1.1.1.22). Catalysed by UDPglucose 6-dehydrogenase: tuaD (Mal4_13390).
  UDP-N-acetyl-alpha-D-glucosamine => UDP-N-acetyl-2-amino-2-deoxy-D-glucuronate. UDP-N-acetyl-alpha-D-glucosamine + 2 NAD+ + H2O <=> UDP-N-acetyl-2-amino-2-deoxy-D-glucuronate + 2 NADH + 2 H+ (R00421, EC 1.1.1.136). Catalysed by UDP-N-acetyl-D-glucosamine dehydrogenase: wbpA_2 (Mal4_44360).
  UDP-N-acetyl-2-amino-2-deoxy-D-glucuronate => UDP-2-acetamido-2-deoxy-alpha-D-ribo-hex-3-uluronate. UDP-N-acetyl-2-amino-2-deoxy-D-glucuronate + NAD+ <=> UDP-2-acetamido-2-deoxy-alpha-D-ribo-hex-3-uluronate + NADH + H+ (R10140, EC 1.1.1.335). Catalysed by UDP-N-acetyl-2-amino-2-deoxyglucuronate dehydrogenase: afr_7 (Mal4_34820).
  GDP-mannose => GDP-4-dehydro-6-deoxy-D-mannose. GDP-mannose <=> GDP-4-dehydro-6-deoxy-D-mannose + H2O (R00888, EC 4.2.1.47). Catalysed by GDPmannose 4,6-dehydratase: gmd_1 (Mal4_30310), gmd_2 (Mal4_30320).
  D-Mannose 1-phosphate <=> GDP-mannose. GTP + D-Mannose 1-phosphate <=> Diphosphate + GDP-mannose (R00885, EC 2.7.7.13). Catalysed by mannose-1-phosphate guanylyltransferase: manC (Mal4_58970).
  N-Acetyl-alpha-D-glucosamine 1-phosphate => UDP-N-acetyl-alpha-D-glucosamine. UTP + N-Acetyl-alpha-D-glucosamine 1-phosphate <=> Diphosphate + UDP-N-acetyl-alpha-D-glucosamine (R00416, EC 2.7.7.23). Catalysed by UDP-N-acetylglucosamine/UDP-N-acetylgalactosamine diphosphorylase: Mal4_58980; bifunctional UDP-N-acetylglucosamine pyrophosphorylase / glucosamine-1-phosphate N-acetyltransferase: glmU (Mal4_32190).

The pathway described above: O-Antigen nucleotide sugar biosynthesis - Maioricimonas rarisocia
KEGG pathway mri00541
Class: Metabolism > Glycan biosynthesis and metabolism

## Modules complete in this genome
  dTDP-L-Rha biosynthesis, Glc-1P => dTDP-L-Rha (M00793)
  UDP-ManNAcA biosynthesis, UDP-GlcNAc => UDP-ManNAcA (M01014)
